Pathway: Fatty acid degradation - Corticium candelabrum
KEGG pathway cclm00071
Organism: Corticium candelabrum (Eukaryotes > Animals > other Metazoa > Poriferans)
The steps and any description are KEGG's general ones. This genome's genes are matched to them by orthology.
Only part of this genome's gene assignments is listed here.
Class: Metabolism > Lipid metabolism

## beta-Oxidation (module M00087, complete in this genome)
(1) Palmitoyl-CoA => trans-Hexadec-2-enoyl-CoA. Palmitoyl-CoA + FAD <=> trans-Hexadec-2-enoyl-CoA + FADH2 (R01279, EC 1.3.8.7, 1.3.8.9). Catalysed by acyl-CoA dehydrogenase: 134190609; very long chain acyl-CoA dehydrogenase: 134196270.
(2) trans-Hexadec-2-enoyl-CoA <=> (S)-3-Hydroxyhexadecanoyl-CoA. (S)-3-Hydroxyhexadecanoyl-CoA <=> trans-Hexadec-2-enoyl-CoA + H2O (R04738, EC 4.2.1.17). Catalysed by enoyl-CoA hydratase: 134184935; enoyl-CoA hydratase / long-chain 3-hydroxyacyl-CoA dehydrogenase: 134183113.
(3) (S)-3-Hydroxyhexadecanoyl-CoA <=> 3-Oxopalmitoyl-CoA. (S)-3-Hydroxyhexadecanoyl-CoA + NAD+ <=> 3-Oxopalmitoyl-CoA + NADH + H+ (R04737, EC 1.1.1.211, 1.1.1.35). Catalysed by 3-hydroxyacyl-CoA dehydrogenase: 134195373; enoyl-CoA hydratase / long-chain 3-hydroxyacyl-CoA dehydrogenase: 134183113.
(4) 3-Oxopalmitoyl-CoA <=> Tetradecanoyl-CoA + Acetyl-CoA. Tetradecanoyl-CoA + Acetyl-CoA <=> CoA + 3-Oxopalmitoyl-CoA (R03991, EC 2.3.1.16). Catalysed by acetyl-CoA acyltransferase 2: 134181031.
(5) Tetradecanoyl-CoA => trans-Tetradec-2-enoyl-CoA. Tetradecanoyl-CoA + FAD <=> trans-Tetradec-2-enoyl-CoA + FADH2 (R03990, EC 1.3.8.7, 1.3.8.9). Catalysed by acyl-CoA dehydrogenase: 134190609; very long chain acyl-CoA dehydrogenase: 134196270.
(6) trans-Tetradec-2-enoyl-CoA <=> (S)-3-Hydroxytetradecanoyl-CoA. (S)-3-Hydroxytetradecanoyl-CoA <=> trans-Tetradec-2-enoyl-CoA + H2O (R04740, EC 4.2.1.17). Catalysed by enoyl-CoA hydratase: 134184935; enoyl-CoA hydratase / long-chain 3-hydroxyacyl-CoA dehydrogenase: 134183113.
(7) (S)-3-Hydroxytetradecanoyl-CoA <=> 3-Oxotetradecanoyl-CoA. (S)-3-Hydroxytetradecanoyl-CoA + NAD+ <=> 3-Oxotetradecanoyl-CoA + NADH (R04739, EC 1.1.1.211, 1.1.1.35). Catalysed by 3-hydroxyacyl-CoA dehydrogenase: 134195373; enoyl-CoA hydratase / long-chain 3-hydroxyacyl-CoA dehydrogenase: 134183113.
(8) 3-Oxotetradecanoyl-CoA <=> Lauroyl-CoA + Acetyl-CoA. Lauroyl-CoA + Acetyl-CoA <=> CoA + 3-Oxotetradecanoyl-CoA (R03858, EC 2.3.1.16). Catalysed by acetyl-CoA acyltransferase 2: 134181031.
(9) Lauroyl-CoA => 2-trans-Dodecenoyl-CoA. Lauroyl-CoA + FAD <=> 2-trans-Dodecenoyl-CoA + FADH2 (R03857, EC 1.3.8.7). Catalysed by acyl-CoA dehydrogenase: 134190609.
(10) 2-trans-Dodecenoyl-CoA <=> (S)-3-Hydroxydodecanoyl-CoA. (S)-3-Hydroxydodecanoyl-CoA <=> 2-trans-Dodecenoyl-CoA + H2O (R04170, EC 4.2.1.17). Catalysed by enoyl-CoA hydratase: 134184935; enoyl-CoA hydratase / long-chain 3-hydroxyacyl-CoA dehydrogenase: 134183113.
(11) (S)-3-Hydroxydodecanoyl-CoA <=> 3-Oxododecanoyl-CoA. (S)-3-Hydroxydodecanoyl-CoA + NAD+ <=> 3-Oxododecanoyl-CoA + NADH + H+ (R04741, EC 1.1.1.211, 1.1.1.35). Catalysed by 3-hydroxyacyl-CoA dehydrogenase: 134195373; enoyl-CoA hydratase / long-chain 3-hydroxyacyl-CoA dehydrogenase: 134183113.
(12) 3-Oxododecanoyl-CoA <=> Decanoyl-CoA + Acetyl-CoA. Decanoyl-CoA + Acetyl-CoA <=> CoA + 3-Oxododecanoyl-CoA (R04742, EC 2.3.1.16). Catalysed by acetyl-CoA acyltransferase 2: 134181031.
(13) Decanoyl-CoA => trans-Dec-2-enoyl-CoA. Decanoyl-CoA + FAD <=> trans-Dec-2-enoyl-CoA + FADH2 (R04754, EC 1.3.8.7). Catalysed by acyl-CoA dehydrogenase: 134190609.
(14) trans-Dec-2-enoyl-CoA <=> (S)-Hydroxydecanoyl-CoA. (S)-Hydroxydecanoyl-CoA <=> trans-Dec-2-enoyl-CoA + H2O (R04744, EC 4.2.1.17). Catalysed by enoyl-CoA hydratase: 134184935; enoyl-CoA hydratase / long-chain 3-hydroxyacyl-CoA dehydrogenase: 134183113.
(15) (S)-Hydroxydecanoyl-CoA <=> 3-Oxodecanoyl-CoA. (S)-Hydroxydecanoyl-CoA + NAD+ <=> 3-Oxodecanoyl-CoA + NADH + H+ (R04743, EC 1.1.1.211, 1.1.1.35). Catalysed by 3-hydroxyacyl-CoA dehydrogenase: 134195373; enoyl-CoA hydratase / long-chain 3-hydroxyacyl-CoA dehydrogenase: 134183113.
(16) 3-Oxodecanoyl-CoA <=> Octanoyl-CoA + Acetyl-CoA. Octanoyl-CoA + Acetyl-CoA <=> CoA + 3-Oxodecanoyl-CoA (R03778, EC 2.3.1.16). Catalysed by acetyl-CoA acyltransferase 2: 134181031.
(17) Octanoyl-CoA => trans-Oct-2-enoyl-CoA. Octanoyl-CoA + FAD <=> trans-Oct-2-enoyl-CoA + FADH2 (R03777, EC 1.3.8.7). Catalysed by acyl-CoA dehydrogenase: 134190609.
(18) trans-Oct-2-enoyl-CoA <=> (S)-3-Hydroxyoctanoyl-CoA. (S)-3-Hydroxyoctanoyl-CoA <=> trans-Oct-2-enoyl-CoA + H2O (R04746, EC 4.2.1.17). Catalysed by enoyl-CoA hydratase: 134184935; enoyl-CoA hydratase / long-chain 3-hydroxyacyl-CoA dehydrogenase: 134183113.
(19) (S)-3-Hydroxyoctanoyl-CoA <=> 3-Oxooctanoyl-CoA. (S)-3-Hydroxyoctanoyl-CoA + NAD+ <=> 3-Oxooctanoyl-CoA + NADH + H+ (R04745, EC 1.1.1.211, 1.1.1.35). Catalysed by 3-hydroxyacyl-CoA dehydrogenase: 134195373; enoyl-CoA hydratase / long-chain 3-hydroxyacyl-CoA dehydrogenase: 134183113.
(20) 3-Oxooctanoyl-CoA <=> Hexanoyl-CoA + Acetyl-CoA. Hexanoyl-CoA + Acetyl-CoA <=> CoA + 3-Oxooctanoyl-CoA (R04747, EC 2.3.1.16). Catalysed by acetyl-CoA acyltransferase 2: 134181031.
(21) Hexanoyl-CoA => trans-Hex-2-enoyl-CoA. Hexanoyl-CoA + FAD <=> trans-Hex-2-enoyl-CoA + FADH2 (R04751, EC 1.3.8.1, 1.3.8.7). Catalysed by butyryl-CoA dehydrogenase: 134179149; acyl-CoA dehydrogenase: 134190609.
(22) trans-Hex-2-enoyl-CoA <=> (S)-Hydroxyhexanoyl-CoA. (S)-Hydroxyhexanoyl-CoA <=> trans-Hex-2-enoyl-CoA + H2O (R04749, EC 4.2.1.17). Catalysed by enoyl-CoA hydratase: 134184935; enoyl-CoA hydratase / long-chain 3-hydroxyacyl-CoA dehydrogenase: 134183113.
(23) (S)-Hydroxyhexanoyl-CoA <=> 3-Oxohexanoyl-CoA. (S)-Hydroxyhexanoyl-CoA + NAD+ <=> 3-Oxohexanoyl-CoA + NADH + H+ (R04748, EC 1.1.1.211, 1.1.1.35). Catalysed by 3-hydroxyacyl-CoA dehydrogenase: 134195373; enoyl-CoA hydratase / long-chain 3-hydroxyacyl-CoA dehydrogenase: 134183113.
(24) 3-Oxohexanoyl-CoA <=> Butanoyl-CoA + Acetyl-CoA. Acetyl-CoA + Butanoyl-CoA <=> CoA + 3-Oxohexanoyl-CoA (R01177, EC 2.3.1.16). Catalysed by acetyl-CoA acyltransferase 2: 134181031.
(25) Butanoyl-CoA => Crotonoyl-CoA. Butanoyl-CoA + FAD <=> FADH2 + Crotonoyl-CoA (R01175, EC 1.3.8.1, 1.3.8.7). Catalysed by butyryl-CoA dehydrogenase: 134179149; acyl-CoA dehydrogenase: 134190609.
(26) Crotonoyl-CoA <=> (S)-3-Hydroxybutanoyl-CoA. (S)-3-Hydroxybutanoyl-CoA <=> Crotonoyl-CoA + H2O (R03026, EC 4.2.1.17). Catalysed by enoyl-CoA hydratase: 134184935; enoyl-CoA hydratase / long-chain 3-hydroxyacyl-CoA dehydrogenase: 134183113.
(27) (S)-3-Hydroxybutanoyl-CoA <=> Acetoacetyl-CoA. (S)-3-Hydroxybutanoyl-CoA + NAD+ <=> Acetoacetyl-CoA + NADH + H+ (R01975, EC 1.1.1.35). Catalysed by 3-hydroxyacyl-CoA dehydrogenase: 134195373.
(28) Acetoacetyl-CoA <=> Acetyl-CoA. 2 Acetyl-CoA <=> CoA + Acetoacetyl-CoA (R00238, EC 2.3.1.16). Catalysed by acetyl-CoA acyltransferase 2: 134181031.

## Further reactions
  Hexadecanoic acid <=> Palmitoyl-CoA. ATP + Hexadecanoic acid + CoA <=> AMP + Palmitoyl-CoA + Diphosphate (R01280, EC 6.2.1.3). Catalysed by long-chain-fatty-acid---CoA ligase: 134180992.
  L-Palmitoylcarnitine => Palmitoyl-CoA. Palmitoyl-CoA + L-Carnitine <=> CoA + L-Palmitoylcarnitine (R01923, EC 2.3.1.21). Catalysed by carnitine O-palmitoyltransferase 1, liver isoform: 134186280.
  Glutaryl-CoA => Crotonoyl-CoA. Glutaryl-CoA + FAD <=> FADH2 + Crotonoyl-CoA + CO2 (R02487, EC 1.3.8.6). Catalysed by glutaryl-CoA dehydrogenase: 134185546.
  Primary alcohol <=> Aldehyde. Primary alcohol + NAD+ <=> Aldehyde + NADH + H+ (R00623, EC 1.1.1.1). Catalysed by S-(hydroxymethyl)glutathione dehydrogenase / alcohol dehydrogenase: 134176617.
  Aldehyde <=> Fatty acid. Aldehyde + NAD+ + H2O <=> Fatty acid + NADH + H+ (R00631, EC 1.2.1.3). Catalysed by aldehyde dehydrogenase family 9 member A1: 134191072; aldehyde dehydrogenase family 7 member A1: 134191856.

## Modules complete in this genome
  beta-Oxidation, acyl-CoA synthesis (M00086)
  beta-Oxidation (M00087)
